A KEGG organism pathway
Organism: Thermococcus sibiricus (Prokaryotes > Archaea > Methanobacteriota > Thermococcus)
Genes are placed on KEGG's reference pathway by orthology. The organism may not use every step.

Genes:
- TSIB_0348: Enolase [K01689; EC 4.2.1.11]
- TSIB_0792: Enolase [K01689; EC 4.2.1.11]
- TSIB_1350: exosome complex component RRP4 [K03679]
- TSIB_1041: ATP-dependent RNA helicase, DEAD-family [K05592; EC 5.6.2.7]
- TSIB_0492: exosome complex component CSL4 [K07573]
- TSIB_1349: exosome complex component RRP41 [K11600]
- TSIB_1348: exosome complex component RRP42 [K12589]

Name of this pathway: RNA degradation - Thermococcus sibiricus
KEGG pathway tsi03018
Class: Genetic Information Processing > Folding, sorting and degradation
